One subsystem of AGORA2 Pediococcus acidilactici ERR2221333, a genome-scale metabolic model of Pediococcus acidilactici ERR2221333, version 2.01: 10 reactions and 11 genes.
Reactions are grouped by the subsystem they have in other AGORA2 strains.

1. 5aizc decarboxylase, EC 4.1.1.21
   5-amino-1-(5-phospho-D-ribosyl)imidazole-4-carboxylate + H+ -> 5-amino-1-(5-phospho-D-ribosyl)imidazole + CO2  (cytoplasm)
   Genes: (ERR2221333.contigs.RAST.CDS.1606 and (ERR2221333.contigs.RAST.CDS.1236 or ERR2221333.contigs.RAST.CDS.1607)) or ERR2221333.contigs.RAST.CDS.1236 or ERR2221333.contigs.RAST.CDS.1607 or ERR2221333.contigs.RAST.CDS.1606

2. Adenosine Deaminase, EC 3.5.4.4
   Adenosine + H2O + H+ -> Inosine + Ammonium  (cytoplasm)
   Genes: ERR2221333.contigs.RAST.CDS.667

3. Purine-Nucleoside Phosphorylase (Inosine), EC 2.4.2.1, 2.4.2.15
   Inosine + phosphate <-> Hypoxanthine + alpha-D-Ribose 1-phosphate  (cytoplasm)
   Genes: ERR2221333.contigs.RAST.CDS.628

4. Purine-Nucleoside Phosphorylase (Deoxyinosine), EC 2.4.2.1, 2.4.2.4
   Deoxyinosine + phosphate <-> 2-Deoxy-D-ribose 1-phosphate + Hypoxanthine  (cytoplasm)
   Genes: ERR2221333.contigs.RAST.CDS.628

5. Purine-Nucleoside Phosphorylase (Deoxyadenosine), EC 2.4.2.1
   2-deoxyadenosine + phosphate <-> 2-Deoxy-D-ribose 1-phosphate + Adenine  (cytoplasm)
   Genes: ERR2221333.contigs.RAST.CDS.628

6. Purine-Nucleoside Phosphorylase (Deoxyguanosine), EC 2.4.2.1, 2.4.2.4
   Deoxyguanosine + phosphate <-> 2-Deoxy-D-ribose 1-phosphate + Guanine  (cytoplasm)
   Genes: ERR2221333.contigs.RAST.CDS.628

7. Guanine Deaminase, EC 3.5.4.3
   Guanine + H2O + H+ -> Ammonium + Xanthine  (cytoplasm)
   Genes: ERR2221333.contigs.RAST.CDS.298

8. xanthine phosphoribosyltransferase, EC 2.4.2.22, 2.4.2.8
   5-Phospho-alpha-D-ribose 1-diphosphate + Xanthine -> Diphosphate + Xanthosine 5-phosphate  (cytoplasm)
   Genes: ERR2221333.contigs.RAST.CDS.185 or ERR2221333.contigs.RAST.CDS.1235

9. Purine-Nucleoside Phosphorylase (Guanosine), EC 2.4.2.1, 2.4.2.15
   Guanosine + phosphate <-> Guanine + alpha-D-Ribose 1-phosphate  (cytoplasm)
   Genes: ERR2221333.contigs.RAST.CDS.628

10. adenosine hydrolase, EC 3.2.2.8
   Adenosine + H2O -> Adenine + D-ribose  (cytoplasm)
   Genes: ERR2221333.contigs.RAST.CDS.1184 or ERR2221333.contigs.RAST.CDS.1004 or ERR2221333.contigs.RAST.CDS.385

Genes: ERR2221333.contigs.RAST.CDS.1606, ERR2221333.contigs.RAST.CDS.1236, ERR2221333.contigs.RAST.CDS.1607, ERR2221333.contigs.RAST.CDS.667, ERR2221333.contigs.RAST.CDS.1184, ERR2221333.contigs.RAST.CDS.1004, ERR2221333.contigs.RAST.CDS.385, ERR2221333.contigs.RAST.CDS.298, ERR2221333.contigs.RAST.CDS.628, ERR2221333.contigs.RAST.CDS.185, ERR2221333.contigs.RAST.CDS.1235

Subsystem: Purine catabolism